Pathway: beta-Lactam resistance - Thermochromatium tepidum
KEGG pathway ttp01501
Organism: Thermochromatium tepidum (Prokaryotes > Bacteria > other Gammaproteobacteria > Thermochromatium)
Genes are placed on KEGG's reference pathway by orthology. The organism may not use every step.
Class: Human Diseases > Drug resistance: antimicrobial

[Interactions and regulation (reference wiring, genes placed by orthology)]
  beta-Lactam antibiotics inhibits E6P07_00960 [mrcA], mrdA, E6P07_01945 [ftsI] and the complex of E6P07_10600 [acrB]/E6P07_04980 [acrB] + E6P07_10605 [acrA]/E6P07_12935 [acrA]/E6P07_04985 [acrA] + E6P07_00920 [tolC].
  beta-Lactam antibiotics indirectly activates E6P07_06370 [ampG].
  E6P07_06370 [ampG] indirectly activates nagZ.

[Genes]
  E6P07_06370: MFS transporter [K08218]
  nagZ (E6P07_04320): beta-N-acetylhexosaminidase [K01207; EC 3.2.1.52]
  E6P07_10605: efflux RND transporter periplasmic adaptor subunit [K03585]
  E6P07_12935: efflux RND transporter periplasmic adaptor subunit [K03585]
  E6P07_04985: efflux RND transporter periplasmic adaptor subunit [K03585]
  E6P07_10600: efflux RND transporter permease subunit [K18138]
  E6P07_04980: MMPL family transporter [K18138]
  E6P07_00920: TolC family outer membrane protein [K12340]
  E6P07_00960: PBP1A family penicillin-binding protein [K05366; EC 2.4.99.28, 3.4.16.4]
  mrdA (E6P07_10790): penicillin-binding protein 2 [K05515; EC 3.4.16.4]
  E6P07_01945: penicillin-binding protein 2 [K03587; EC 3.4.16.4]
